NAD(+) biosynthesis in Fervidicella metallireducens AeB

Class: Cofactor biosynthesis. Proteins placed by automatic annotation (unreviewed entries).

Sub-pathway: nicotinate D-ribonucleotide from nicotinate
Step 1 of 1: nicotinate phosphoribosyltransferase (EC 6.3.4.21). Genes: Q428_03595 (A0A017RXR4)
  5-phospho-alpha-D-ribose 1-diphosphate + nicotinate + ATP + H2O = nicotinate beta-D-ribonucleotide + ADP + phosphate + diphosphate [RHEA:36163]

Sub-pathway: deamido-NAD(+) from nicotinate D-ribonucleotide
Step 1 of 1: nicotinate-nucleotide adenylyltransferase (EC 2.7.7.18). Genes: nadD (Q428_07795, A0A017RUX6)
  nicotinate beta-D-ribonucleotide + ATP + H(+) = deamido-NAD(+) + diphosphate [RHEA:22860]

Sub-pathway: NAD(+) from deamido-NAD(+) (ammonia route)
Step 1 of 1: NAD(+) synthase (EC 6.3.1.5). Genes: nadE (Q428_00850, A0A017RXX7)
  deamido-NAD(+) + NH4(+) + ATP = AMP + diphosphate + NAD(+) + H(+) [RHEA:21188]
